L-threonine biosynthesis in Macrococcus epidermidis

Class: Amino-acid biosynthesis. Proteins placed by automatic annotation (unreviewed entries).

Sub-pathway: L-threonine from L-aspartate
Step 1 of 5: aspartate kinase (EC 2.7.2.4). Genes: BHU61_04330 (A0A327ZY31), BHU61_03810 (A0A327ZYI2)
  L-aspartate + ATP = 4-phospho-L-aspartate + ADP [RHEA:23776]
Step 2 of 5: aspartate-semialdehyde dehydrogenase (EC 1.2.1.11). Genes: asd (BHU61_04335, A0A327ZYT3)
  L-aspartate 4-semialdehyde + phosphate + NADP(+) = 4-phospho-L-aspartate + NADPH + H(+) [RHEA:24284]
Step 3 of 5: homoserine dehydrogenase (EC 1.1.1.3). Genes: BHU61_03815 (A0A327ZWK7)
  L-homoserine + NADP(+) = L-aspartate 4-semialdehyde + NADPH + H(+) [RHEA:15761]
Step 4 of 5: homoserine kinase (EC 2.7.1.39). Genes: thrB (BHU61_03825, A0A327ZWQ6)
  L-homoserine + ATP = O-phospho-L-homoserine + ADP + H(+) [RHEA:13985]
Step 5 of 5: threonine synthase (EC 4.2.3.1). Genes: BHU61_03820 (A0A327ZWY8)
  O-phospho-L-homoserine + H2O = L-threonine + phosphate [RHEA:10840]
